# Secondary metabolism > terpenoids > isoprenyl diphosphate biosynthesis > isoprenyl diphosphate synthase (IDS)

Organism: Brassica oleracea
Source: MapMan bin assignment (PLAZA 5.0)

Genes assigned to this bin (11):
- BolC3t16971H
- BolC3t17380H
- BolC9t54312H
- BolC5t33144H
- BolC5t33952H
- BolC1t04363H
- BolC4t26892H
- BolC1t00219H
- BolC3t20233H
- BolC7t40808H
- BolC8t51541H

Identifier: 9.1.3.3
Parent bin: Secondary metabolism > terpenoids > isoprenyl diphosphate biosynthesis
